Organism: Celerinatantimonas diazotrophica. Proteins placed by automatic annotation (unreviewed entries).

Sub-pathway: 5-phospho-alpha-D-ribose 1-diphosphate from D-ribose 5-phosphate (route I)
Step 1 of 1: ribose-phosphate diphosphokinase (EC 2.7.6.1). Genes: prs (EV690_2108, A0A4R1JLR3)
  D-ribose 5-phosphate + ATP = 5-phospho-alpha-D-ribose 1-diphosphate + AMP + H(+) [RHEA:15609]

Not placed at a step:
Member: phosphopentomutase (EC 5.4.2.7). Genes: deoB (EV690_2827, A0A4R1J973)
  2-deoxy-alpha-D-ribose 1-phosphate = 2-deoxy-D-ribose 5-phosphate [RHEA:27658]
  alpha-D-ribose 1-phosphate = D-ribose 5-phosphate [RHEA:18793]

Pathway: 5-phospho-alpha-D-ribose 1-diphosphate biosynthesis (metabolic intermediate biosynthesis) in Celerinatantimonas diazotrophica.
